Vitamins and Cofactor Biosynthesis in Bradyrhizobium lablabi GAS522
Subsystem of EMBL GEMs Bradyrhizobium lablabi GAS522, a genome-scale metabolic model of Bradyrhizobium lablabi GAS522. It holds 4 reactions and 4 genes.
The model file names no subsystems; reactions are grouped by the subsystem or pathway that their identifiers have in BiGG, VMH, KEGG or MetaCyc, so a group may be only a fragment of its pathway.

- Coenzyme A + H2O → 2 H+ + Pantetheine 4'-phosphate + Adenosine 3',5'-bisphosphate in the cytosol. Acyl Carrier Protein Synthase (EC 3.6.1.-), encoded by WP_074825254.1.
- D-4'-Phosphopantothenate + CTP + L-Cysteine → N-((R)-4-Phosphopantothenoyl)-L-cysteine + CDP + H+ + Phosphate in the cytosol. Phosphopantothenate-cysteine ligase (EC 6.3.2.5), encoded by WP_074820821.1.
- 2 S-Adenosyl-L-methionine + Coproporphyrinogen III + 2 Nicotinamide adenine dinucleotide phosphate - reduced + 2 Ferredoxin (oxidized form 4:2) → 2 CO2 + 2 5'-Deoxyadenosine + 2 H+ + 2 L-Methionine + 2 Nicotinamide adenine dinucleotide phosphate + Protoporphyrinogen IX + 2 Ferredoxin (reduced form 4:2) in the cytosol. Oxygen Independent coproporphyrinogen-III oxidase, encoded by WP_074821072.1.
- 2-C-methyl-D-erythritol 2,4-cyclodiphosphate + H+ + Ferredoxin (reduced form 4:2) → 1-hydroxy-2-methyl-2-(E)-butenyl 4-diphosphate + H2O + Ferredoxin (oxidized form 4:2) in the cytosol. 2C-methyl-D-erythritol 2,4 cyclodiphosphate dehydratase, encoded by WP_074820506.1.

Genes: WP_074825254.1, WP_074821072.1, WP_074820506.1, WP_074820821.1